Pathway: Mismatch repair - Bacteroides helcogenes
KEGG pathway bhl03430
Organism: Bacteroides helcogenes (Prokaryotes > Bacteria > Bacteroidota > Bacteroides)
Derived from the reference map by orthology, which does not show that the pathway is active here.
Class: Genetic Information Processing > Replication and repair

Genes
Bache_0679: DNA mismatch repair protein MutS [K03555]
Bache_1498: DNA mismatch repair protein MutS domain protein [K03555]
Bache_1777: Smr protein/MutS2 [K07456]
Bache_0187: DNA mismatch repair protein MutL [K03572]
Bache_2546: ATP-dependent DNA helicase PcrA [K03657; EC 5.6.2.4]
Bache_0135: Exodeoxyribonuclease VII large subunit [K03601; EC 3.1.11.6]
Bache_0134: Exonuclease VII small subunit [K03602; EC 3.1.11.6]
Bache_0070: exonuclease RecJ [K07462; EC 3.1.-.-]
Bache_2947: single-strand binding protein [K03111]
Bache_1219: DNA polymerase III, alpha subunit [K02337; EC 2.7.7.7]
Bache_1888: DNA polymerase III, beta subunit [K02338; EC 2.7.7.7]
Bache_0210: DNA polymerase III, tau subunit [K02343; EC 2.7.7.7]
Bache_2302: DNA polymerase III, delta subunit [K02340; EC 2.7.7.7]
Bache_1153: putative DNA polymerase III, delta subunit [K02341; EC 2.7.7.7]
Bache_1889: Exonuclease RNase T and DNA polymerase III [K02342; EC 2.7.7.7]
Bache_0940: Exonuclease RNase T and DNA polymerase III [K02342; EC 2.7.7.7]
Bache_2297: DNA ligase, NAD-dependent [K01972; EC 6.5.1.2]
